Gut microbiome atlas model msp_0875: Riboflavin metabolism
Organism: unclassified Bacteroides (metagenomic species pangenome msp_0875)
11 reactions.
The model file names no subsystems; reactions are grouped by the subsystem or pathway that their identifiers have in BiGG, VMH, KEGG or MetaCyc, so a group may be only a fragment of its pathway.

- 3 H2O + GTP -> PPi + Formate + H+ + 2,5-Diamino-6-(5'-phosphoribosylamino)-4-pyrimidineone in the cytosol. GTP 7,8-8,9-dihydrolase (pyrophosphate-forming) (EC 3.5.4.25), no gene assigned.
- H2O + H+ + 2,5-Diamino-6-(5'-phosphoribosylamino)-4-pyrimidineone -> NH3 + 5-Amino-6--5-phosphoribosylaminouracil in the cytosol. 2,5-Diamino-6-hydroxy-4-(5-phosphoribosylamino)-pyrimidine (EC 3.5.4.26), no gene assigned.
- NADPH + H+ + 5-Amino-6--5-phosphoribosylaminouracil -> NADP + 5-Amino-6--5-phosphoribitylaminouracil in the cytosol. 5-amino-6-(5-phosphoribitylamino)uracil:NADP+ 1'-oxidoreductase (EC 1.1.1.193), no gene assigned.
- H2O + 5-Amino-6--5-phosphoribitylaminouracil -> Phosphate + H+ + 4--1-D-Ribitylamino-5-aminouracil in the cytosol. pyrimidine phosphatase (EC 3.1.3.-), no gene assigned.
- 4--1-D-Ribitylamino-5-aminouracil + 3-4-dihydroxy-2-butanone4-phosphate <-> 2 H2O + Phosphate + H+ + 6-7-Dimethyl-8--1-D-ribityllumazine in the cytosol. 6,7-Dimethyl-8-(1-D-ribityl)lumazine:6,7-dimethyl-8-(1-D-ribityl) (EC 2.5.1.9), no gene assigned.
- 2 6-7-Dimethyl-8--1-D-ribityllumazine -> Riboflavin + 4--1-D-Ribitylamino-5-aminouracil in the cytosol. 6,7-Dimethyl-8-(1-D-ribityl)lumazine:6,7-dimethyl-8-(1-D-ribityl) (EC 2.5.1.9), no gene assigned.
- ATP + Riboflavin -> ADP + FMN in the cytosol. ATP:riboflavin 5'-phosphotransferase (EC 2.7.1.26), no gene assigned.
- AMP + FMN -> H2O + FAD in the cytosol. FAD nucleotidohydrolase (EC 3.6.1.9, 3.6.1.18), no gene assigned.
- ATP + FMN -> PPi + FAD in the cytosol. ATP:FMN adenylyltransferase (EC 2.7.7.2), no gene assigned.
- H2O + FMN -> Phosphate + H+ + Riboflavin in the cytosol. Riboflavin-5-phosphate phosphohydrolase (acid optimum) (EC 3.1.3.2), no gene assigned.
- D-Ribulose5-phosphate -> Formate + H+ + 3-4-dihydroxy-2-butanone4-phosphate in the cytosol. 3,4-Dihydroxy-2-butanone 4-phosphate synthase (EC 4.1.99.12), no gene assigned.